A KEGG organism pathway
Organism: Aureococcus anophagefferens (Eukaryotes > Protists > Stramenopiles > Pelagophytes)
Derived from the reference map by orthology, which does not show that the pathway is active here.

Interactions and regulation (reference wiring, genes placed by orthology)
  Key: -> activation, -| inhibition, => induced expression, =| repressed expression, --- binding, -+- dissociation, ..> indirect effect, -/- lost interaction, ... state change.
  AURANDRAFT_16745 [VAMP4] -> AURANDRAFT_53459 [STX16]/AURANDRAFT_72501 [STX16]
  AURANDRAFT_70300 [BET1] -> AURANDRAFT_24013 [SEC22]

Genes
  AURANDRAFT_53459: hypothetical protein [K08489]
  AURANDRAFT_72501: hypothetical protein [K08489]
  AURANDRAFT_59751: hypothetical protein [K08495]
  AURANDRAFT_70300: hypothetical protein [K08504]
  AURANDRAFT_17242: hypothetical protein [K08510]
  AURANDRAFT_16745: hypothetical protein [K08513]
  AURANDRAFT_20205: hypothetical protein [K08515]
  AURANDRAFT_26106: hypothetical protein [K08515]
  AURANDRAFT_36201: hypothetical protein [K08515]
  AURANDRAFT_70318: hypothetical protein [K08515]
  AURANDRAFT_58604: hypothetical protein [K08516]
  AURANDRAFT_24013: hypothetical protein [K08517]
  AURANDRAFT_62600: hypothetical protein

The pathway described above: SNARE interactions in vesicular transport - Aureococcus anophagefferens
KEGG pathway aaf04130
Class: Genetic Information Processing > Folding, sorting and degradation
